A KEGG organism pathway
Organism: Paenibacillus rhizovicinus (Prokaryotes > Bacteria > Bacilli > Paenibacillus)
The steps and any description are KEGG's general ones. This genome's genes are matched to them by orthology.

Reactions:
  L-Tyrosine => L-Tyrosyl-tRNA(Tyr). ATP + L-Tyrosine + tRNA(Tyr) <=> AMP + Diphosphate + L-Tyrosyl-tRNA(Tyr) (R02918, EC 6.1.1.1). Catalysed by tyrosyl-tRNA synthetase: GZH47_25845, GZH47_28615.
  L-Alanine => L-Alanyl-tRNA. ATP + L-Alanine + tRNA(Ala) <=> AMP + Diphosphate + L-Alanyl-tRNA (R03038, EC 6.1.1.7). Catalysed by alanyl-tRNA synthetase: GZH47_00650, alaS (GZH47_27770).
  L-Arginine => L-Arginyl-tRNA(Arg). ATP + L-Arginine + tRNA(Arg) <=> AMP + Diphosphate + L-Arginyl-tRNA(Arg) (R03646, EC 6.1.1.19). Catalysed by arginyl-tRNA synthetase: GZH47_14980, GZH47_31145.
  L-Asparagine => L-Asparaginyl-tRNA(Asn). ATP + L-Asparagine + tRNA(Asn) <=> AMP + Diphosphate + L-Asparaginyl-tRNA(Asn) (R03648, EC 6.1.1.22). Catalysed by asparaginyl-tRNA synthetase: asnS (GZH47_04330).
  L-Asparaginyl-tRNA(Asn) => L-Aspartyl-tRNA(Asn). L-Asparaginyl-tRNA(Asn) + L-Glutamate + Orthophosphate + ADP <=> L-Aspartyl-tRNA(Asn) + L-Glutamine + ATP + H2O (R04212, EC 6.3.5.6). Catalysed by aspartyl-tRNA(Asn)/glutamyl-tRNA(Gln) amidotransferase subunit A: gatA (GZH47_21535); aspartyl-tRNA(Asn)/glutamyl-tRNA(Gln) amidotransferase subunit B: gatB (GZH47_21540); aspartyl-tRNA(Asn)/glutamyl-tRNA(Gln) amidotransferase subunit C: gatC (GZH47_21530).
  L-Cysteine => L-Cysteinyl-tRNA(Cys). ATP + L-Cysteine + tRNA(Cys) <=> AMP + Diphosphate + L-Cysteinyl-tRNA(Cys) (R03650, EC 6.1.1.16). Catalysed by cysteinyl-tRNA synthetase: GZH47_18760.
  L-Glutamate => L-Glutamyl-tRNA(Gln). ATP + L-Glutamate + tRNA(Gln) <=> AMP + Diphosphate + L-Glutamyl-tRNA(Gln) (R03651, EC 6.1.1.24). Catalysed by nondiscriminating glutamyl-tRNA synthetase: GZH47_18750.
  L-Glutamine => Glutaminyl-tRNA. ATP + L-Glutamine + tRNA(Gln) <=> AMP + Diphosphate + Glutaminyl-tRNA (R03652, EC 6.1.1.18). Catalysed by glutaminyl-tRNA synthetase: GZH47_02595, GZH47_17715.
  Glutaminyl-tRNA => L-Glutamyl-tRNA(Gln). Glutaminyl-tRNA + L-Glutamate + Orthophosphate + ADP <=> L-Glutamyl-tRNA(Gln) + L-Glutamine + ATP + H2O (R03905, EC 6.3.5.7). Catalysed by aspartyl-tRNA(Asn)/glutamyl-tRNA(Gln) amidotransferase subunit A: gatA; aspartyl-tRNA(Asn)/glutamyl-tRNA(Gln) amidotransferase subunit B: gatB; aspartyl-tRNA(Asn)/glutamyl-tRNA(Gln) amidotransferase subunit C: gatC.
  Glycine => Glycyl-tRNA(Gly). ATP + Glycine + tRNA(Gly) <=> AMP + Diphosphate + Glycyl-tRNA(Gly) (R03654, EC 6.1.1.14). Catalysed by glycyl-tRNA synthetase alpha chain: glyQ (GZH47_05900); glycyl-tRNA synthetase beta chain: GZH47_05895; glycyl-tRNA synthetase: GZH47_20235.
  L-Histidine => L-Histidyl-tRNA(His). ATP + L-Histidine + tRNA(His) <=> AMP + Diphosphate + L-Histidyl-tRNA(His) (R03655, EC 6.1.1.21). Catalysed by histidyl-tRNA synthetase: GZH47_27700, GZH47_30720.
  L-Isoleucine => L-Isoleucyl-tRNA(Ile). ATP + L-Isoleucine + tRNA(Ile) <=> AMP + Diphosphate + L-Isoleucyl-tRNA(Ile) (R03656, EC 6.1.1.5). Catalysed by isoleucyl-tRNA synthetase: GZH47_05530.
  L-Leucine => L-Leucyl-tRNA. ATP + L-Leucine + tRNA(Leu) <=> AMP + Diphosphate + L-Leucyl-tRNA (R03657, EC 6.1.1.4). Catalysed by leucyl-tRNA synthetase: GZH47_06220.
  L-Lysine => L-Lysyl-tRNA. ATP + L-Lysine + tRNA(Lys) <=> AMP + Diphosphate + L-Lysyl-tRNA (R03658, EC 6.1.1.6). Catalysed by lysyl-tRNA synthetase, class II: lysS (GZH47_15765).
  L-Methionine => L-Methionyl-tRNA. ATP + L-Methionine + tRNA(Met) <=> AMP + Diphosphate + L-Methionyl-tRNA (R03659, EC 6.1.1.10). Catalysed by methionyl-tRNA synthetase: GZH47_03370, metG (GZH47_05240).
  L-Methionyl-tRNA + 10-Formyltetrahydrofolate <=> Tetrahydrofolate + N-Formylmethionyl-tRNA (R03940, EC 2.1.2.9). Catalysed by methionyl-tRNA formyltransferase: GZH47_28805.
  L-Phenylalanine => L-Phenylalanyl-tRNA(Phe). ATP + L-Phenylalanine + tRNA(Phe) <=> AMP + Diphosphate + L-Phenylalanyl-tRNA(Phe) (R03660, EC 6.1.1.20). Catalysed by phenylalanyl-tRNA synthetase alpha chain: pheS (GZH47_22785); phenylalanyl-tRNA synthetase beta chain: GZH47_22790.
  L-Proline => L-Prolyl-tRNA(Pro). ATP + L-Proline + tRNA(Pro) <=> AMP + Diphosphate + L-Prolyl-tRNA(Pro) (R03661, EC 6.1.1.15). Catalysed by prolyl-tRNA synthetase: GZH47_03730, GZH47_30365.
  L-Serine => L-Seryl-tRNA(Ser). ATP + L-Serine + tRNA(Ser) <=> AMP + Diphosphate + L-Seryl-tRNA(Ser) (R03662, EC 6.1.1.11). Catalysed by seryl-tRNA synthetase: serS (GZH47_15710), serS (GZH47_29700).
  L-Threonine => L-Threonyl-tRNA(Thr). ATP + L-Threonine + tRNA(Thr) <=> AMP + Diphosphate + L-Threonyl-tRNA(Thr) (R03663, EC 6.1.1.3). Catalysed by threonyl-tRNA synthetase: thrS (GZH47_07420), thrS (GZH47_28475).
  L-Tryptophan => L-Tryptophanyl-tRNA(Trp). ATP + L-Tryptophan + tRNA(Trp) <=> AMP + Diphosphate + L-Tryptophanyl-tRNA(Trp) (R03664, EC 6.1.1.2). Catalysed by tryptophanyl-tRNA synthetase: trpS (GZH47_07780), trpS (GZH47_21230).
  L-Valine => L-Valyl-tRNA(Val). ATP + L-Valine + tRNA(Val) <=> AMP + Diphosphate + L-Valyl-tRNA(Val) (R03665, EC 6.1.1.9). Catalysed by valyl-tRNA synthetase: GZH47_27415.
  L-Aspartate => L-Aspartyl-tRNA(Asp). tRNA(Asp) + L-Aspartate + ATP <=> L-Aspartyl-tRNA(Asp) + Diphosphate + AMP (R05577, EC 6.1.1.12). Catalysed by aspartyl-tRNA synthetase: aspS (GZH47_27705).
  L-Glutamate => L-Glutamyl-tRNA(Glu). tRNA(Glu) + L-Glutamate + ATP <=> L-Glutamyl-tRNA(Glu) + Diphosphate + AMP (R05578, EC 6.1.1.17, 6.1.1.24). Catalysed by glutamyl-tRNA synthetase: GZH47_30850; nondiscriminating glutamyl-tRNA synthetase: GZH47_18750.
  L-Serine => L-Seryl-tRNA(Sec). ATP + L-Serine + tRNA(Sec) <=> AMP + Diphosphate + L-Seryl-tRNA(Sec) (R08218, EC 6.1.1.11). Catalysed by seryl-tRNA synthetase: serS.
  L-Seryl-tRNA(Sec) => L-Selenocysteinyl-tRNA(Sec). L-Seryl-tRNA(Sec) + Selenophosphoric acid <=> L-Selenocysteinyl-tRNA(Sec) + Orthophosphate (R08219, EC 2.9.1.1). Catalysed by L-seryl-tRNA(Ser) seleniumtransferase: GZH47_14535.

Other genes on the map:
  GZH47_21620: tRNA-Asp [K14221]
  GZH47_14415: tRNA-Cys [K14222]
  GZH47_21580: tRNA-Ile [K14227]

Name of this pathway: Aminoacyl-tRNA biosynthesis - Paenibacillus rhizovicinus
KEGG pathway prz00970
Class: Genetic Information Processing > Translation
